Organism: Serinicoccus chungangensis. Proteins placed by automatic annotation (unreviewed entries).

Sub-pathway: NH(3) and pyruvate from L-alanine
Step 1 of 1: alanine dehydrogenase (EC 1.4.1.1). Genes: AVL62_13085 (A0A0W8I0N5)
  L-alanine + NAD(+) + H2O = pyruvate + NH4(+) + NADH + H(+) [RHEA:18405]

Pathway: L-alanine degradation via dehydrogenase pathway (amino-acid degradation) in Serinicoccus chungangensis.
